Organism: Sphingobacterium spiritivorum ATCC 33861. Proteins placed by automatic annotation (unreviewed entries).

Other members. Genes: punA (HMPREF0766_11807, D7VLD7)

Pathway: purine nucleoside salvage (purine metabolism) in Sphingobacterium spiritivorum ATCC 33861.
